Organism: Streptomyces nodosus. Proteins placed by automatic annotation (unreviewed entries).

Sub-pathway: L-ectoine from L-aspartate 4-semialdehyde
Step 1 of 3: diaminobutyrate--2-oxoglutarate transaminase (EC 2.6.1.76). Genes: SNOD_08660 (A0A0B5D9Y3)
  L-2,4-diaminobutanoate + 2-oxoglutarate = L-aspartate 4-semialdehyde + L-glutamate [RHEA:11160]
Step 2 of 3: diaminobutyrate acetyltransferase (EC 2.3.1.178). Genes: ectA (SNOD_08655, A0A0B5D979)
  L-2,4-diaminobutanoate + acetyl-CoA = (2S)-4-acetamido-2-aminobutanoate + CoA + H(+) [RHEA:16901]
Step 3 of 3: ectoine synthase (EC 4.2.1.108). Genes: ectC (SNOD_08665, A0A0B5DFZ0)
  (2S)-4-acetamido-2-aminobutanoate = L-ectoine + H2O [RHEA:17281]

Pathway: ectoine biosynthesis (amine and polyamine biosynthesis) in Streptomyces nodosus.
